# External stimuli response > pathogen > pattern-triggered immunity (PTI) network > bacterial elicitor response > FLS2-BAK1 flagellin receptor complex > dynamically associated protein kinase (BIK1)

Organism: Brassica oleracea
Source: MapMan bin assignment (PLAZA 5.0)

Genes assigned to this bin (11):
- BolC2t06042H
- BolC3t12652H
- BolC3t15012H
- BolC3t15478H
- BolC4t22411H
- BolC4t23727H
- BolC4t27338H
- BolC5t29330H
- BolC8t50685H
- BolC8t52574H
- BolC9t60157H

Identifier: 26.9.1.1.1.3
Parent bin: External stimuli response > pathogen > pattern-triggered immunity (PTI) network > bacterial elicitor response > FLS2-BAK1 flagellin receptor complex
